Organism: Tripterygium wilfordii
Source: MapMan bin assignment (PLAZA 5.0)

Genes assigned to this bin (1):
- TWI81G0509

MapMan bin: DNA damage response > nucleotide excision repair (NER) > XPF-ERCC1 DNA repair endonuclease complex > endonuclease component XPF
Identifier: 14.6.4.1
Parent bin: DNA damage response > nucleotide excision repair (NER) > XPF-ERCC1 DNA repair endonuclease complex
